# Protein biosynthesis > organelle machinery > mitochondrial ribosome > mitochondrial ribosome-associated proteins

Organism: Avicennia marina
Source: MapMan bin assignment (PLAZA 5.0)

Protein biosynthesis > organelle machinery > mitochondrial ribosome > mitochondrial ribosome-associated proteins > regulatory protein (PNM1) (1):
MSTRG.11331

Protein biosynthesis > organelle machinery > mitochondrial ribosome > mitochondrial ribosome-associated proteins > regulatory protein (PPR336) (2):
- MSTRG.14642
- MSTRG.7228

Protein biosynthesis > organelle machinery > mitochondrial ribosome > mitochondrial ribosome-associated proteins > ribosome biogenesis GTPase (SIN2) (1):
MSTRG.10810

Identifier: 17.7.1.3
Parent bin: Protein biosynthesis > organelle machinery > mitochondrial ribosome
Child terms with annotated genes: Protein biosynthesis > organelle machinery > mitochondrial ribosome > mitochondrial ribosome-associated proteins > regulatory protein (PNM1) (1); Protein biosynthesis > organelle machinery > mitochondrial ribosome > mitochondrial ribosome-associated proteins > regulatory protein (PPR336) (2); Protein biosynthesis > organelle machinery > mitochondrial ribosome > mitochondrial ribosome-associated proteins > ribosome biogenesis GTPase (SIN2) (1)
